Organism: Setaria viridis
Source: MapMan bin assignment (PLAZA 5.0)

Methylcrotonoyl-CoA carboxylase heterodimer (2):
- LOC117848715 (methylcrotonoyl-CoA carboxylase subunit alpha, mitochondrial)
- LOC117860506 (methylcrotonoyl-CoA carboxylase beta chain, mitochondrial)

Hydroxymethylglutaryl-CoA lyase (4):
LOC117858664, LOC117862234, LOC117865898, LOC117866396

Methylglutaconyl-CoA hydratase (2):
- LOC117865103 (probable enoyl-CoA hydratase 2, mitochondrial)
- LOC117865111 (probable enoyl-CoA hydratase 2, mitochondrial)

MapMan bin: Amino acid metabolism > degradation > branched-chain amino acid > leucine
Identifier: 4.2.7.5
Parent bin: Amino acid metabolism > degradation > branched-chain amino acid
Child terms with annotated genes: Amino acid metabolism > degradation > branched-chain amino acid > leucine > methylcrotonoyl-CoA carboxylase heterodimer (2); Amino acid metabolism > degradation > branched-chain amino acid > leucine > hydroxymethylglutaryl-CoA lyase (4); Amino acid metabolism > degradation > branched-chain amino acid > leucine > methylglutaconyl-CoA hydratase (2)
